FAD biosynthesis in Thermaurantimonas aggregans

Class: Cofactor biosynthesis. Proteins placed by automatic annotation (unreviewed entries).

Sub-pathway: FAD from FMN
Step 1 of 1: FAD synthase (EC 2.7.7.2); riboflavin kinase (EC 2.7.1.26). Genes: ribF (JCM31826_09240, A0A401XKB2)
  FMN + ATP + H(+) = FAD + diphosphate [RHEA:17237]
  riboflavin + ATP = FMN + ADP + H(+) [RHEA:14357]
